# Citrate cycle (TCA cycle) - Breznakiella homolactica
KEGG pathway bhc00020
Organism: Breznakiella homolactica (Prokaryotes > Bacteria > Spirochaetota > Breznakiella)
Projected from a reference pathway through KEGG orthologs, so not all of it need apply to this organism.
Class: Metabolism > Carbohydrate metabolism

[Citrate cycle, first carbon oxidation, oxaloacetate => 2-oxoglutarate (module M00010, complete in this genome)]
(1) Oxaloacetate + Acetyl-CoA <=> Citrate. Citrate + CoA <=> Acetyl-CoA + H2O + Oxaloacetate (R00351, EC 2.3.3.1). Catalysed by citrate synthase: JFL75_15450.
(2) Citrate <=> Isocitrate. Citrate <=> cis-Aconitate + H2O (R01325, EC 4.2.1.3). Catalysed by aconitate hydratase: JFL75_09405. Then: Isocitrate <=> cis-Aconitate + H2O (R01900, EC 4.2.1.3). Catalysed by aconitate hydratase: JFL75_09405. Alternatively: Citrate <=> Isocitrate (R01324, EC 4.2.1.3). Catalysed by aconitate hydratase: JFL75_09405.
(3) Isocitrate => 2-Oxoglutarate. Isocitrate + NADP+ <=> Oxalosuccinate + NADPH + H+ (R01899, EC 1.1.1.42). Catalysed by isocitrate dehydrogenase: JFL75_16990. Then: Oxalosuccinate <=> 2-Oxoglutarate + CO2 (R00268, EC 1.1.1.42). Catalysed by isocitrate dehydrogenase: JFL75_16990. Alternatively: Isocitrate + NADP+ <=> 2-Oxoglutarate + CO2 + NADPH + H+ (R00267, EC 1.1.1.42). Catalysed by isocitrate dehydrogenase: JFL75_16990.

[Citrate cycle (TCA cycle, Krebs cycle) (module M00009, partly present)]
(1) Acetyl-CoA + Oxaloacetate <=> Citrate. Reaction R00351 (JFL75_15450), as in step 1 of module M00010.
(2) Citrate <=> Isocitrate. Reaction R01325 (JFL75_09405), as in step 2 of module M00010. Then: Reaction R01900 (JFL75_09405), as in step 2 of module M00010. Alternatively: Reaction R01324 (JFL75_09405), as in step 2 of module M00010.
(3) Isocitrate => 2-Oxoglutarate. Reaction R01899 (JFL75_16990), as in step 3 of module M00010. Then: Reaction R00268 (JFL75_16990), as in step 3 of module M00010. Alternatively: Reaction R00267 (JFL75_16990), as in step 3 of module M00010.
(4) 2-Oxoglutarate + Enzyme N6-(lipoyl)lysine => [Dihydrolipoyllysine-residue succinyltransferase] S-succinyldihydrolipoyllysine. Reaction R00621 then R03316 or R01700. No gene is listed for this step.
(5) [Dihydrolipoyllysine-residue succinyltransferase] S-succinyldihydrolipoyllysine <=> Succinyl-CoA + Enzyme N6-(dihydrolipoyl)lysine. Reaction R02570. No gene is listed for this step.
(6) Enzyme N6-(dihydrolipoyl)lysine <=> Enzyme N6-(lipoyl)lysine. Enzyme N6-(dihydrolipoyl)lysine + NAD+ <=> Enzyme N6-(lipoyl)lysine + NADH + H+ (R07618, EC 1.8.1.4). Catalysed by dihydrolipoyl dehydrogenase: lpdA (JFL75_20210).
  Alternative to steps 4-5: 2-Oxoglutarate <=> Succinyl-CoA. 2 Reduced ferredoxin + Succinyl-CoA + CO2 + 2 H+ <=> 2 Oxidized ferredoxin + 2-Oxoglutarate + CoA (R01197, EC 1.2.7.11, 1.2.7.3). Catalysed by 2-oxoglutarate/2-oxoacid ferredoxin oxidoreductase subunit alpha: JFL75_00685, vorB (JFL75_04575); 2-oxoglutarate/2-oxoacid ferredoxin oxidoreductase subunit beta: JFL75_00680, JFL75_04570; 2-oxoglutarate ferredoxin oxidoreductase subunit delta: JFL75_04580; 2-oxoglutarate ferredoxin oxidoreductase subunit gamma: JFL75_04565.
(7) Succinyl-CoA <=> Succinate. Reaction R00405 or R00432 or R00727 or R10343. No gene is listed for this step.
(8) Succinate <=> Fumarate. Quinone + Succinate <=> Hydroquinone + Fumarate (R02164, EC 1.3.5.1). Catalysed by succinate dehydrogenase iron-sulfur subunit: JFL75_00465.
(9) Fumarate <=> (S)-Malate. (S)-Malate <=> Fumarate + H2O (R01082, EC 4.2.1.2). Catalysed by fumarate hydratase, class I: JFL75_15685.
(10) (S)-Malate => Oxaloacetate. Reaction R00342 or R00361. No gene is listed for this step.

[Further reactions]
  Pyruvate <=> Acetyl-CoA. 2 Reduced ferredoxin + Acetyl-CoA + CO2 + 2 H+ <=> 2 Oxidized ferredoxin + Pyruvate + CoA (R01196, EC 1.2.7.1, 1.2.7.11). Catalysed by 2-oxoglutarate/2-oxoacid ferredoxin oxidoreductase subunit alpha: JFL75_00685, vorB; 2-oxoglutarate/2-oxoacid ferredoxin oxidoreductase subunit beta: JFL75_00680, JFL75_04570; pyruvate-ferredoxin/flavodoxin oxidoreductase: nifJ (JFL75_07540).
  Oxaloacetate => Phosphoenolpyruvate. GTP + Oxaloacetate <=> GDP + Phosphoenolpyruvate + CO2 (R00431, EC 4.1.1.32). Catalysed by phosphoenolpyruvate carboxykinase (GTP): JFL75_18820.
  Oxaloacetate => Phosphoenolpyruvate. ITP + Oxaloacetate <=> IDP + Phosphoenolpyruvate + CO2 (R00726, EC 4.1.1.32). Catalysed by phosphoenolpyruvate carboxykinase (GTP): JFL75_18820.

[Modules complete in this genome]
  Citrate cycle, first carbon oxidation, oxaloacetate => 2-oxoglutarate (M00010)
  Pyruvate oxidation, pyruvate => acetyl-CoA (M00307)
